Pentose phosphate pathway in Fonsecaea monophora

Class: Carbohydrate degradation. Proteins placed by automatic annotation (unreviewed entries).

Sub-pathway: D-ribose 5-phosphate from D-ribulose 5-phosphate (non-oxidative stage)
Step 1 of 1: ribose-5-phosphate isomerase (EC 5.3.1.6). Genes: AYO21_00794 (A0A177FND7)
  aldehydo-D-ribose 5-phosphate = D-ribulose 5-phosphate [RHEA:14657]

Sub-pathway: D-glyceraldehyde 3-phosphate and beta-D-fructose 6-phosphate from D-ribose 5-phosphate and D-xylulose 5-phosphate (non-oxidative stage)
Step 2 of 3: transaldolase (EC 2.2.1.2). Genes: AYO21_01265 (A0A177FM85)
  D-sedoheptulose 7-phosphate + D-glyceraldehyde 3-phosphate = D-erythrose 4-phosphate + beta-D-fructose 6-phosphate [RHEA:17053]

Sub-pathway: D-ribulose 5-phosphate from D-glucose 6-phosphate (oxidative stage)
Step 1 of 3: glucose-6-phosphate dehydrogenase (NADP(+)) (EC 1.1.1.49); glucose-6-phosphate dehydrogenase [NAD(P)(+)] (EC 1.1.1.363). Genes: AYO21_04795 (A0A177F9M1)
  D-glucose 6-phosphate + NADP(+) = 6-phospho-D-glucono-1,5-lactone + NADPH + H(+) [RHEA:15841]
Step 2 of 3: 6-phosphogluconolactonase (EC 3.1.1.31). Genes: AYO21_00153 (A0A177FMS2)
  6-phospho-D-glucono-1,5-lactone + H2O = 6-phospho-D-gluconate + H(+) [RHEA:12556]
Step 3 of 3: phosphogluconate dehydrogenase (NADP(+)-dependent, decarboxylating) (EC 1.1.1.44). Genes: AYO21_11032 (A0A177ES90), AYO21_01952 (A0A177FHH9)
  6-phospho-D-gluconate + NADP(+) = D-ribulose 5-phosphate + CO2 + NADPH [RHEA:10116]

Sub-pathway: D-xylulose 5-phosphate from D-ribulose 5-phosphate (non-oxidative stage)
Step 1 of 1: ribulose-phosphate 3-epimerase (EC 5.1.3.1). Genes: AYO21_06740 (A0A177F5Y3)
  D-ribulose 5-phosphate = D-xylulose 5-phosphate [RHEA:13677]

Not placed at a step:
Other members. Genes: AYO21_09603 (A0A177EZ41)
